Chromatin organisation > post-translational histone modification > PRC1 bifunctional histone ubiquitination and methylation reader complex > associated factors
Cenchrus purpureus, MapMan bin assignment (PLAZA 5.0)

Identifier: 12.3.6.2
Parent bin: Chromatin organisation > post-translational histone modification > PRC1 bifunctional histone ubiquitination and methylation reader complex
Child terms with annotated genes: Chromatin organisation > post-translational histone modification > PRC1 bifunctional histone ubiquitination and methylation reader complex > associated factors > methylation reader (SHL/EBS) (8); Chromatin organisation > post-translational histone modification > PRC1 bifunctional histone ubiquitination and methylation reader complex > associated factors > methylation reader (Alfin) (34); Chromatin organisation > post-translational histone modification > PRC1 bifunctional histone ubiquitination and methylation reader complex > associated factors > regulatory protein (VAL) (4)

Chromatin organisation > post-translational histone modification > PRC1 bifunctional histone ubiquitination and methylation reader complex > associated factors > methylation reader (SHL/EBS) (8):
GWHGAORA009465 GWHGAORA046911 GWHGAORA036394 GWHGAORA008225 GWHGAORA064644 GWHGAORA002177 GWHGAORA009483 GWHGAORA046920

Chromatin organisation > post-translational histone modification > PRC1 bifunctional histone ubiquitination and methylation reader complex > associated factors > methylation reader (Alfin) (34):
- GWHGAORA000836
- GWHGAORA002725
- GWHGAORA002726
- GWHGAORA003011
- GWHGAORA004347
- GWHGAORA005099
- GWHGAORA005133
- GWHGAORA009127
- GWHGAORA011514
- GWHGAORA020255
- GWHGAORA020298
- GWHGAORA022837
- GWHGAORA024061
- GWHGAORA030673
- GWHGAORA033628
- GWHGAORA033683
- GWHGAORA033717
- GWHGAORA037666
- GWHGAORA037693
- GWHGAORA037977
- GWHGAORA039301
- GWHGAORA039980
- GWHGAORA040025
- GWHGAORA041252
- GWHGAORA041296
- GWHGAORA042531
- GWHGAORA042542
- GWHGAORA045725
- GWHGAORA047143
- GWHGAORA049524
- GWHGAORA050385
- GWHGAORA059472
- GWHGAORA061789
- GWHGAORA064028

Chromatin organisation > post-translational histone modification > PRC1 bifunctional histone ubiquitination and methylation reader complex > associated factors > regulatory protein (VAL) (4):
GWHGAORA005919, GWHGAORA006636, GWHGAORA049144, GWHGAORA049968
